Protein export - Brevibacterium koreense
KEGG pathway bkr03060
Organism: Brevibacterium koreense (Prokaryotes > Bacteria > Actinomycetota > Brevibacterium)
Genes are placed on KEGG's reference pathway by orthology. The organism may not use every step.
Class: Genetic Information Processing > Folding, sorting and degradation

The protein export is the active transport of proteins from the cytoplasm to the exterior of the cell, or to the periplasmic compartment in Gram-negative bacteria. The sec dependent pathway is the general protein export system that transports newly synthesized proteins into or across the cell membrane. The translocation channel is formed from a conserved trimeric membrane protein complex, called the Sec61/SecY complex. The twin-arginine translocation (Tat) pathway is another protein transport system that transports folded proteins in bacteria, archaea, and chloroplasts. Many Tat systems comprise three functionally different membrane proteins, TatA, TatB, and TatC, but TatA and TatE seem to have overlapping functions, with TatA having by far the more important role.

Genes:
- secY (AAFP32_04900): (GenBank) preprotein translocase subunit SecY [K03076]
- secE (AAFP32_04660): (GenBank) preprotein translocase subunit SecE [K03073]
- secG (AAFP32_08685): (GenBank) preprotein translocase subunit SecG [K03075]
- secD (AAFP32_09070): (GenBank) protein translocase subunit SecD [K03072]
- secF (AAFP32_09065): (GenBank) protein translocase subunit SecF [K03074]
- AAFP32_03460: YidC/Oxa1 family membrane protein insertase [K03217]
- yidC (AAFP32_16395): (GenBank) membrane protein insertase YidC [K03217]
- secA (AAFP32_06110): (GenBank) preprotein translocase subunit SecA [K03070; EC 7.4.2.8]
- secA2 (AAFP32_08280): (GenBank) accessory Sec system translocase SecA2 [K03070; EC 7.4.2.8]
- ffh (AAFP32_10825): (GenBank) signal recognition particle protein [K03106; EC 3.6.5.4]
- ffs (AAFP32_03510): (GenBank) signal recognition particle sRNA small type [K01983]
- ftsY (AAFP32_10835): (GenBank) signal recognition particle-docking protein FtsY [K03110]
- AAFP32_06365: ArsA family ATPase [K01551; EC 7.3.2.7, 7.3.-.-]
- tatA (AAFP32_08295): (GenBank) Sec-independent protein translocase subunit TatA [K03116]
- AAFP32_06885: twin-arginine translocase TatA/TatE family subunit [K03117]
- tatC (AAFP32_08290): (GenBank) twin-arginine translocase subunit TatC [K03118]
- lepB (AAFP32_10790): (GenBank) signal peptidase I [K03100; EC 3.4.21.89]
- lepB (AAFP32_10795): (GenBank) signal peptidase I [K03100; EC 3.4.21.89]
- AAFP32_09635: signal peptidase II [K03101; EC 3.4.23.36]
